A KEGG organism pathway
Organism: Tepidiforma bonchosmolovskayae (Prokaryotes > Bacteria > Chloroflexota > Tepidiforma)
Derived from the reference map by orthology, which does not show that the pathway is active here.

Genes:
Tbon_01510: oxalyl-CoA decarboxylase [K12261; EC 4.1.2.63]
Tbon_00415: AMP-binding protein [K01897; EC 6.2.1.3]
Tbon_06080: FAD-binding oxidoreductase [K00803; EC 2.5.1.26]
Tbon_02420: alanine--glyoxylate aminotransferase family protein [K00830; EC 2.6.1.44, 2.6.1.45, 2.6.1.51]
Tbon_00670: NADP-dependent isocitrate dehydrogenase [K00031; EC 1.1.1.42]
Tbon_08500: NADP-dependent isocitrate dehydrogenase [K00031; EC 1.1.1.42]
Tbon_07320: alpha/beta hydrolase [K08726; EC 3.3.2.10, 3.1.3.76]

The pathway described above: Peroxisome - Tepidiforma bonchosmolovskayae
KEGG pathway tbh04146
Class: Cellular Processes > Transport and catabolism
